Organism: Carica papaya
Source: MapMan bin assignment (PLAZA 5.0)

Genes assigned to this bin (1):
- Cpa.g.sc23.171

MapMan bin: RNA processing > organelle machinery > RNA modification > C-to-U RNA editing > PPR-type RNA editing factor activities > RNA editing factor (CRR21)
Identifier: 16.11.3.3.4.44
Parent bin: RNA processing > organelle machinery > RNA modification > C-to-U RNA editing > PPR-type RNA editing factor activities
